Organism: Sylvia borin. Proteins placed by automatic annotation (unreviewed entries).

Other members. Genes: Cyp17a1 (SYLBOR_R03047, A0A7L1FQW6)

Pathway: steroid biosynthesis (lipid metabolism) in Sylvia borin.
